Organism: Mus musculus (translated from human by orthology)
Evidence: text mining, prediction, high-throughput screens or automatic expansion of pathway diagrams; not curated as such by hand

Text-mined or predicted regulation:
1. Transcription factors without a cited paper, each regulates transcription of [this gene product]: Atf2, Bach2, Bcl6, Klf6, Nanog, Nfkb2, Runx2, Smad3, Smad4, Spib, Terf1 [ReMap, DoRothEA confidence D]; Ctcf, Egr1, Foxa1, Gata2, Gata3, Mitf, Prdm14, Spi1, Stat1, Tfap2c [PAZAR, DoRothEA confidence D]; Pou5f1 [JASPAR, ReMap, DoRothEA confidence C]; Sox2 [JASPAR, PAZAR, DoRothEA confidence C]

Target: Zfp532
Identifier: A0A494BAA7